# Ribosome biogenesis in eukaryotes - Microlunatus sp. Gsoil 973
KEGG pathway micg03008
Organism: Microlunatus sp. Gsoil 973 (Prokaryotes > Bacteria > Actinomycetota > Microlunatus)
The steps and any description are KEGG's general ones. This genome's genes are matched to them by orthology.
Class: Genetic Information Processing > Translation

[Genes]
  GJV80_03805: ribonuclease III [K03685; EC 3.1.26.3]
  GJV80_00610: oligoribonuclease [K13288; EC 3.1.-.-]
  GJV80_19615: serine/threonine protein kinase [K07178; EC 2.7.11.1]
